Cell cycle organisation > cytokinesis > cell-plate formation > SNARE cell-plate vesicle fusion complex > Qa-SNARE component KNOLLE
Solanum tuberosum, MapMan bin assignment (PLAZA 5.0)

Identifier: 13.4.2.3.1
Parent bin: Cell cycle organisation > cytokinesis > cell-plate formation > SNARE cell-plate vesicle fusion complex

Genes assigned to this bin (1):
- LOC102589897 (syntaxin-related protein KNOLLE)
